L-valine biosynthesis in Sinorhizobium alkalisoli

Class: Amino-acid biosynthesis. Proteins placed by automatic annotation (unreviewed entries).

Sub-pathway: L-valine from pyruvate
Step 1 of 4: acetolactate synthase (EC 2.2.1.6). Genes: A8M32_27390 (A0A1E3V3R3), A8M32_27395 (A0A1E3V3X0)
  2 pyruvate + H(+) = (2S)-2-acetolactate + CO2 [RHEA:25249]
Step 2 of 4: ketol-acid reductoisomerase (NADP(+)) (EC 1.1.1.86); ketol-acid reductoisomerase [NAD(P)(+)] (EC 1.1.1.383). Genes: ilvC (A8M32_04980, A0A1E3VFS5)
  (2R)-2,3-dihydroxy-3-methylbutanoate + NADP(+) = (2S)-2-acetolactate + NADPH + H(+) [RHEA:22068]
  (2R,3R)-2,3-dihydroxy-3-methylpentanoate + NADP(+) = (S)-2-ethyl-2-hydroxy-3-oxobutanoate + NADPH + H(+) [RHEA:13493]
Step 3 of 4: dihydroxy-acid dehydratase (EC 4.2.1.9). Genes: ilvD (A8M32_14515, A0A1E3VAC0)
  (2R)-2,3-dihydroxy-3-methylbutanoate = 3-methyl-2-oxobutanoate + H2O [RHEA:24809]
  (2R,3R)-2,3-dihydroxy-3-methylpentanoate = (S)-3-methyl-2-oxopentanoate + H2O [RHEA:27694]
Step 4 of 4: branched-chain-amino-acid transaminase (EC 2.6.1.42). Genes: A8M32_18780 (A0A1E3V982)
  L-isoleucine + 2-oxoglutarate = (S)-3-methyl-2-oxopentanoate + L-glutamate [RHEA:24801]
  L-leucine + 2-oxoglutarate = 4-methyl-2-oxopentanoate + L-glutamate [RHEA:18321]
  L-valine + 2-oxoglutarate = 3-methyl-2-oxobutanoate + L-glutamate [RHEA:24813]
